MapMan bin: Photosynthesis > photophosphorylation > cytochrome b6/f complex > assembly > CCS cytochrome f/c6 maturation system (system II) > assembly factor (Ccs5/CcdA)
Species: Phyllostachys edulis
Database: MapMan bin assignment (PLAZA 5.0)
Identifier: 1.1.2.9.2.3
Parent bin: Photosynthesis > photophosphorylation > cytochrome b6/f complex > assembly > CCS cytochrome f/c6 maturation system (system II)

Genes assigned to this bin (2):
- PH02Gene09872
- PH02Gene32050
